L-proline biosynthesis in Aquitalea magnusonii

Class: Amino-acid biosynthesis. Proteins placed by automatic annotation (unreviewed entries).

Sub-pathway: L-glutamate 5-semialdehyde from L-glutamate
Step 1 of 2: glutamate 5-kinase (EC 2.7.2.11). Genes: proB (DFR38_10316, A0A318JP08), proB (DLM_4359, A0A3G9GKS6)
  L-glutamate + ATP = L-glutamyl 5-phosphate + ADP [RHEA:14877]
Step 2 of 2: glutamate-5-semialdehyde dehydrogenase (EC 1.2.1.41). Genes: proA (DFR38_103124, A0A318JP22), proA (DLM_4238, A0A3G9GIU3)
  L-glutamate 5-semialdehyde + phosphate + NADP(+) = L-glutamyl 5-phosphate + NADPH + H(+) [RHEA:19541]

Sub-pathway: L-proline from L-glutamate 5-semialdehyde
Step 1 of 1: pyrroline-5-carboxylate reductase (EC 1.5.1.2). Genes: proC (DFR38_10921, A0A318JFT7), proC (DLM_4024, A0A3G9GLG9)
  L-proline + NAD(+) = (S)-1-pyrroline-5-carboxylate + NADH + 2 H(+) [RHEA:14105]
  L-proline + NADP(+) = (S)-1-pyrroline-5-carboxylate + NADPH + 2 H(+) [RHEA:14109]
